Acylcarnitine 3-Icosa-5,8,11-trienoylcarnitine (SMP0124378, PW125834)

Organism: Homo sapiens
Category: Metabolite Pathway / Metabolic

Summary
3-Icosa-5,8,11-trienoylcarnitine is an acylcarnitine. The general role of acylcarnitines is to transport acyl-groups, organic acids and fatty acids, from the cytoplasm into the mitochondria so that they can be broken down to produce energy. As part of this process, 3-Icosa-5,8,11-trienoic acid is first transported into the cell via the long-chain fatty acid transport protein 1 (FATP1). Once inside the cell it undergoes a reaction to form an acyl-CoA derivative called 3-Icosa-5,8,11-trienoyl-CoA. This reaction is facilitated by the long-chain fatty-acid CoA ligase 1 protein, which adds a CoA moiety to appropriate acyl groups. Many acyl-CoA groups will then further react with other zwitterionic compounds such as carnitine (to form acylcarnitines) and amino acids (to form acyl amides). The carnitine needed to form acylcarnitines inside the cell is transported into the cell by the organic cation/carnitine transporter 2. In forming an acylcarnitine derivative, 3-Icosa-5,8,11-trienoyl-CoA reacts with L-carnitine to form 3-Icosa-5,8,11-trienoylcarnitine. This reaction is catalyzed by carnitine O-palmitoyltransferase. This enzyme resides in the mitochondrial outer membrane. While this reaction takes place, the 3-Icosa-5,8,11-trienoylcarnitine is moved into the mitochondrial intermembrane space. Following the reaction, the newly synthesized acylcarnitine is transported into the mitochondrial matrix by a mitochondrial carnitine/acylcarnitine carrier protein found in the mitochondrial inner membrane. Once in the matrix, 3-Icosa-5,8,11-trienoylcarnitine can react with the carnitine O-palmitoyltransferase 2 enzyme found in the mitochondrial inner membrane to once again form 3-Icosa-5,8,11-trienoyl-CoA and L-carnitine. 3-Icosa-5,8,11-trienoyl-CoA then enters into the mitochondrial beta-oxidation pathway to form aceytl-CoA. Acetyl-CoA can go on to enter the TCA cycle, or it can react with L-carnitine to form L-acetylcarnitine in a reaction catalyzed by Carnitine O-acetyltransferase. This reaction can occur in both directions, and L-acetylcarnitine and CoA can react to form acetyl-CoA and L-carnitine in certain circumstances. Finally, acetyl-CoA in the cytosol can be catalyzed by acetyl-CoA carboxylase 1 to form malonyl-CoA, which inhibits the action of carnitine O-palmitoyltransferase 1, thereby preventing 3-Icosa-5,8,11-trienoylcarnitine from forming and thereby preventing it from being transported into the mitochondria.

Reactions among these elements
1. Malonyl-CoA => Acetyl-CoA + Carbon dioxide; enzyme: Malonyl-CoA decarboxylase, mitochondrial (MLYCD)
2. Acetyl-CoA + L-Carnitine <=> L-Acetylcarnitine + Coenzyme A; enzyme: Carnitine O-acetyltransferase (CRAT)
3. L-Acetylcarnitine + L-Carnitine => Acetyl-CoA + Coenzyme A; enzyme: Carnitine O-acetyltransferase (CRAT)
4. Acetyl-CoA => Malonyl-CoA; enzyme: Acetyl-CoA carboxylase 1 (ACACA)

Proteins
Carnitine O-palmitoyltransferase 1, liver isoform (CPT1A, P50416); Long-chain fatty acid transport protein 1 (SLC27A1, Q6PCB7); Mitochondrial carnitine/acylcarnitine carrier protein (SLC25A20, O43772); Long-chain-fatty-acid--CoA ligase 1 (ACSL1, P33121); Acetyl-CoA carboxylase 1 (ACACA, Q13085); Malonyl-CoA decarboxylase, mitochondrial (MLYCD, O95822); Carnitine O-palmitoyltransferase 2, mitochondrial (CPT2, P23786); Carnitine O-acetyltransferase (CRAT, P43155); Transporter

Genes in the diagram
SLC22A5

Compounds and other labels in the diagram
Acetyl-CoA; Adenosine monophosphate; Adenosine triphosphate; Biotin; Carbon dioxide; Coenzyme A; Fatty Acids; L-Acetylcarnitine; L-Carnitine; Magnesium; Malonyl-CoA; Manganese; Pyrophosphate

References
PMID 1607358, PMID 8584017, PMID 14702039, PMID 12189492, PMID 7892212